Organism: Spirodela polyrhiza
Source: MapMan bin assignment (PLAZA 5.0)

Genes assigned to this bin (4):
Spipo0G0078900, Spipo0G0079000, Spipo10G0020400, Spipo9G0005900

MapMan bin: Chromatin organisation > post-translational histone modification > histone lysine methylation > histone methylation reader activities > histone H3K36 methylation reader (EML)
Identifier: 12.3.3.9.2
Parent bin: Chromatin organisation > post-translational histone modification > histone lysine methylation > histone methylation reader activities
